Pathway: Citrate cycle (TCA cycle) - Oenanthe melanoleuca (Eastern black-eared wheatear)
KEGG pathway oma00020
Organism: Oenanthe melanoleuca (Eastern black-eared wheatear) (Eukaryotes > Animals > Birds > Passeriformes)
Genes are placed on KEGG's reference pathway by orthology. The organism may not use every step.
Class: Metabolism > Carbohydrate metabolism

The citrate cycle (TCA cycle, Krebs cycle) is an important aerobic pathway for the final steps of the oxidation of carbohydrates and fatty acids. The cycle starts with acetyl-CoA, the activated form of acetate, derived from glycolysis and pyruvate oxidation for carbohydrates and from beta oxidation of fatty acids. The two-carbon acetyl group in acetyl-CoA is transferred to the four-carbon compound of oxaloacetate to form the six-carbon compound of citrate. In a series of reactions two carbons in citrate are oxidized to CO2 and the reaction pathway supplies NADH for use in the oxidative phosphorylation and other metabolic processes. The pathway also supplies important precursor metabolites including 2-oxoglutarate. At the end of the cycle the remaining four-carbon part is transformed back to oxaloacetate. According to the genome sequence data, many organisms seem to lack genes for the full cycle, but contain genes for specific segments.

## Citrate cycle, first carbon oxidation, oxaloacetate => 2-oxoglutarate (module M00010, complete in this genome)
Step 1: Oxaloacetate + Acetyl-CoA <=> Citrate. Citrate + CoA <=> Acetyl-CoA + H2O + Oxaloacetate (R00351, EC 2.3.3.1). Catalysed by citrate synthase: CS (130265699).
Step 2: Citrate <=> Isocitrate. Citrate <=> cis-Aconitate + H2O (R01325, EC 4.2.1.3). Catalysed by aconitate hydratase: ACO1 (130265552), ACO2 (130265075). Then: Isocitrate <=> cis-Aconitate + H2O (R01900, EC 4.2.1.3). Catalysed by aconitate hydratase: ACO1, ACO2. Alternatively: Citrate <=> Isocitrate (R01324, EC 4.2.1.3). Catalysed by aconitate hydratase: ACO1, ACO2.
Step 3: Isocitrate => 2-Oxoglutarate. Isocitrate + NADP+ <=> Oxalosuccinate + NADPH + H+ (R01899, EC 1.1.1.42). Catalysed by isocitrate dehydrogenase: IDH1 (130255584), IDH2 (130257327). Then: Oxalosuccinate <=> 2-Oxoglutarate + CO2 (R00268, EC 1.1.1.42). Catalysed by isocitrate dehydrogenase: IDH1, IDH2. Alternatively: Isocitrate + NADP+ <=> 2-Oxoglutarate + CO2 + NADPH + H+ (R00267, EC 1.1.1.42). Catalysed by isocitrate dehydrogenase: IDH1, IDH2. Alternatively: Isocitrate + NAD+ <=> 2-Oxoglutarate + CO2 + NADH + H+ (R00709, EC 1.1.1.41). Catalysed by isocitrate dehydrogenase (NAD+): IDH3B (130252106), IDH3A (130257283).

## Pyruvate oxidation, pyruvate => acetyl-CoA (module M00307, complete in this genome)
Step 1: Pyruvate + Thiamin diphosphate => 2-(alpha-Hydroxyethyl)thiamine diphosphate. Pyruvate + Thiamin diphosphate <=> 2-(alpha-Hydroxyethyl)thiamine diphosphate + CO2 (R00014, EC 1.2.4.1). Catalysed by pyruvate dehydrogenase E1 component subunit alpha: PDHA1 (130258084); pyruvate dehydrogenase E1 component subunit beta: PDHB (130258434).
Step 2: 2-(alpha-Hydroxyethyl)thiamine diphosphate + Enzyme N6-(lipoyl)lysine <=> [Dihydrolipoyllysine-residue acetyltransferase] S-acetyldihydrolipoyllysine + Thiamin diphosphate (R03270, EC 1.2.4.1). Catalysed by pyruvate dehydrogenase E1 component subunit alpha: PDHA1; pyruvate dehydrogenase E1 component subunit beta: PDHB.
Step 3: [Dihydrolipoyllysine-residue acetyltransferase] S-acetyldihydrolipoyllysine <=> Acetyl-CoA + Enzyme N6-(dihydrolipoyl)lysine. Acetyl-CoA + Enzyme N6-(dihydrolipoyl)lysine <=> CoA + [Dihydrolipoyllysine-residue acetyltransferase] S-acetyldihydrolipoyllysine (R02569, EC 2.3.1.12). Catalysed by pyruvate dehydrogenase E2 component (dihydrolipoyllysine-residue acetyltransferase): DLAT (130262485).
Alternative to steps 1-3: Pyruvate => Acetyl-CoA. Pyruvate + CoA + NAD+ <=> Acetyl-CoA + CO2 + NADH + H+ (R00209, EC 1.2.1.104). Catalysed by pyruvate dehydrogenase E1 component subunit alpha: PDHA1; pyruvate dehydrogenase E1 component subunit beta: PDHB; dihydrolipoyl dehydrogenase: DLD (130263377); pyruvate dehydrogenase E2 component (dihydrolipoyllysine-residue acetyltransferase): DLAT.
Step 4: Enzyme N6-(dihydrolipoyl)lysine <=> Enzyme N6-(lipoyl)lysine. Enzyme N6-(dihydrolipoyl)lysine + NAD+ <=> Enzyme N6-(lipoyl)lysine + NADH + H+ (R07618, EC 1.8.1.4). Catalysed by dihydrolipoyl dehydrogenase: DLD.

## Citrate cycle (TCA cycle, Krebs cycle) (module M00009, partly present)
Step 1: Acetyl-CoA + Oxaloacetate <=> Citrate. Reaction R00351 (CS), as in step 1 of module M00010.
Step 2: Citrate <=> Isocitrate. Reaction R01325 (ACO1, ACO2), as in step 2 of module M00010. Then: Reaction R01900 (ACO1, ACO2), as in step 2 of module M00010. Alternatively: Reaction R01324 (ACO1, ACO2), as in step 2 of module M00010.
Step 3: Isocitrate => 2-Oxoglutarate. Reaction R01899 (IDH1, IDH2), as in step 3 of module M00010. Then: Reaction R00268 (IDH1, IDH2), as in step 3 of module M00010. Alternatively: Reaction R00267 (IDH1, IDH2), as in step 3 of module M00010. Alternatively: Reaction R00709 (IDH3B, IDH3A), as in step 3 of module M00010.
Step 4: 2-Oxoglutarate + Enzyme N6-(lipoyl)lysine => [Dihydrolipoyllysine-residue succinyltransferase] S-succinyldihydrolipoyllysine. 2-Oxoglutarate + Thiamin diphosphate <=> 3-Carboxy-1-hydroxypropyl-ThPP + CO2 (R00621, EC 1.2.4.2). Catalysed by 2-oxoglutarate dehydrogenase E1 component: OGDH (130261955), OGDHL (130255048). Then: 3-Carboxy-1-hydroxypropyl-ThPP + Enzyme N6-(lipoyl)lysine <=> [Dihydrolipoyllysine-residue succinyltransferase] S-succinyldihydrolipoyllysine + Thiamin diphosphate (R03316, EC 1.2.4.2). Catalysed by 2-oxoglutarate dehydrogenase E1 component: OGDH, OGDHL. Alternatively: 2-Oxoglutarate + Enzyme N6-(lipoyl)lysine <=> [Dihydrolipoyllysine-residue succinyltransferase] S-succinyldihydrolipoyllysine + CO2 (R01700, EC 1.2.4.2). Catalysed by 2-oxoglutarate dehydrogenase E1 component: OGDH, OGDHL.
Step 5: [Dihydrolipoyllysine-residue succinyltransferase] S-succinyldihydrolipoyllysine <=> Succinyl-CoA + Enzyme N6-(dihydrolipoyl)lysine. Succinyl-CoA + Enzyme N6-(dihydrolipoyl)lysine <=> CoA + [Dihydrolipoyllysine-residue succinyltransferase] S-succinyldihydrolipoyllysine (R02570, EC 2.3.1.61). Catalysed by 2-oxoglutarate dehydrogenase E2 component (dihydrolipoamide succinyltransferase): DLST (130254164).
Step 6: Enzyme N6-(dihydrolipoyl)lysine <=> Enzyme N6-(lipoyl)lysine. Reaction R07618 (DLD), as in step 4 of module M00307.
Step 7: Succinyl-CoA <=> Succinate. GTP + Succinate + CoA <=> GDP + Orthophosphate + Succinyl-CoA (R00432, EC 6.2.1.4). Catalysed by succinyl-CoA synthetase alpha subunit: SUCLG1 (130252893); succinyl-CoA synthetase beta subunit: SUCLG2 (130258310), SUCLA2 (130258601). Alternatively: ITP + Succinate + CoA <=> IDP + Orthophosphate + Succinyl-CoA (R00727, EC 6.2.1.4). Catalysed by succinyl-CoA synthetase alpha subunit: SUCLG1; succinyl-CoA synthetase beta subunit: SUCLG2, SUCLA2.
Step 8: Succinate <=> Fumarate. Quinone + Succinate <=> Hydroquinone + Fumarate (R02164, EC 1.3.5.1). Catalysed by succinate dehydrogenase (ubiquinone) flavoprotein subunit: SDHA (130248829); succinate dehydrogenase (ubiquinone) iron-sulfur subunit: SDHB (130261550); succinate dehydrogenase (ubiquinone) membrane anchor subunit: SDHD (130262484).
Step 9: Fumarate <=> (S)-Malate. (S)-Malate <=> Fumarate + H2O (R01082, EC 4.2.1.2). Catalysed by fumarate hydratase, class II: FH (130248831).
Step 10: (S)-Malate <=> Oxaloacetate. (S)-Malate + NAD+ <=> Oxaloacetate + NADH + H+ (R00342, EC 1.1.1.37). Catalysed by malate dehydrogenase: MDH1 (130251867); malate dehydrogenase: MDH2 (130261041).

## Further reactions
Acetyl-CoA + Oxaloacetate <=> Citrate. ATP + Citrate + CoA <=> ADP + Orthophosphate + Acetyl-CoA + Oxaloacetate (R00352, EC 2.3.3.8). Catalysed by ATP citrate (pro-S)-lyase: ACLY (130263952).
Oxaloacetate => Phosphoenolpyruvate. GTP + Oxaloacetate <=> GDP + Phosphoenolpyruvate + CO2 (R00431, EC 4.1.1.32). Catalysed by phosphoenolpyruvate carboxykinase (GTP): PCK1 (130261268).
Oxaloacetate => Phosphoenolpyruvate. ITP + Oxaloacetate <=> IDP + Phosphoenolpyruvate + CO2 (R00726, EC 4.1.1.32). Catalysed by phosphoenolpyruvate carboxykinase (GTP): PCK1.
Pyruvate => Oxaloacetate. ATP + Pyruvate + HCO3- <=> ADP + Orthophosphate + Oxaloacetate (R00344, EC 6.4.1.1). Catalysed by pyruvate carboxylase: PC (130262919).

## Compounds on the reference map, across all species
Pyruvate; Acetyl-CoA; 2-Oxoglutarate; Oxaloacetate; Succinate; Thiamin diphosphate; Phosphoenolpyruvate; Succinyl-CoA; Fumarate; (S)-Malate; Citrate; Isocitrate; cis-Aconitate; 2-(alpha-Hydroxyethyl)thiamine diphosphate; Oxalosuccinate; 3-Carboxy-1-hydroxypropyl-ThPP; Enzyme N6-(lipoyl)lysine; Enzyme N6-(dihydrolipoyl)lysine; [Dihydrolipoyllysine-residue succinyltransferase] S-succinyldihydrolipoyllysine; [Dihydrolipoyllysine-residue acetyltransferase] S-acetyldihydrolipoyllysine

## Modules complete in this genome
Citrate cycle, first carbon oxidation, oxaloacetate => 2-oxoglutarate (M00010)
Gluconeogenesis, oxaloacetate => fructose-6P (M00003)
Pyruvate oxidation, pyruvate => acetyl-CoA (M00307)

## Related pathways
Glycolysis / Gluconeogenesis; Ascorbate and aldarate metabolism; Fatty acid biosynthesis; Fatty acid elongation; Fatty acid degradation; Oxidative phosphorylation; Arginine biosynthesis; Alanine, aspartate and glutamate metabolism; Valine, leucine and isoleucine degradation; Tyrosine metabolism; D-Amino acid metabolism; Glyoxylate and dicarboxylate metabolism
